EMBL GEMs Tenacibaculum maritimum NBRC 15946 NCIMB 2154: Fatty Acid Metabolism
Organism: Tenacibaculum maritimum NBRC 15946 NCIMB 2154
5 reactions and 1 gene.
The model file names no subsystems; reactions are grouped by the subsystem or pathway that their identifiers have in BiGG, VMH, KEGG or MetaCyc, so a group may be only a fragment of its pathway.

- ATP + 8 CoA + 6 FAD + 7 H2O + Hexadecenoate (n-C16:1) + 7 NAD+ => 8 Acetyl-CoA + AMP + 6 FADH2 + 7 H+ + 7 NADH + Diphosphate in the cytosol. FAO11, no gene assigned.
- H+ + Malonyl-CoA => Acetyl-CoA + CO2 in the cytosol. Malonyl-CoA Decarboxylase cytoplasmic (EC 4.1.1.9), encoded by WP_024740345.1.
- H2O + Phosphatidylethanolamine (dihexadecanoyl, n-C16:0) => 2-Acyl-sn-glycero-3-phosphoethanolamine (n-C16:0) + H+ + Hexadecanoate (n-C16:0) in the cytosol. PLIPA1E160 (EC 3.1.1.32), no gene assigned.
- H2O + Phosphatidylethanolamine (dioctadecanoyl, n-C18:0) => 2-Acyl-sn-glycero-3-phosphoethanolamine (n-C18:0) + H+ + Octadecanoate (n-C18:0) in the cytosol. PLIPA1E180 (EC 3.1.1.32), no gene assigned.
- ATP + 9 CoA + 8 FAD + 8 H2O + 8 NAD+ + Octadecanoate (n-C18:0) => 9 Acetyl-CoA + AMP + 8 FADH2 + 8 H+ + 8 NADH + Diphosphate in the cytosol. Fatty acid oxidation (octadecanoate), no gene assigned.